Actinobacillus pleuropneumoniae A04-1526

Carbohydrate-active enzymes of this genome, by CAZy family (locus or protein name [GenBank protein]).
Taxonomy ID: 715
Lineage: cellular organisms; Bacteria; Pseudomonadati; Pseudomonadota; Gammaproteobacteria; Pasteurellales; Pasteurellaceae; Actinobacillus
Glycoside Hydrolases (GH) in 13 proteins; GlycosylTransferases (GT) in 39 proteins; Carbohydrate Esterases (CE) in 3 proteins; Carbohydrate-Binding Modules (CBM) in 7 proteins

GH2
  ACQP4D_04845 [XVO11592.1]
GH3
  ACQP4D_05415 (NagZ) [XVO09779.1]
GH20
  ACQP4D_05315 [XVO09761.1]
GH23
  ACQP4D_06760 (MltF) [XVO10020.1]
  ACQP4D_08845 (MltC) [XVO10384.1]
  ACQP4D_03230 [XVO11296.1]
GH32
  ACQP4D_10430 [XVO10673.1]
GH77
  ACQP4D_06055 (MalQ) [XVO09895.1]
GH102
  ACQP4D_03930 (MltA) [XVO11424.1]
GH103
  ACQP4D_03030 [XVO11257.1]
GT2
  ACQP4D_07355 [XVO10125.1]
  ACQP4D_08000 [XVO10227.1]
  ACQP4D_04985 [XVO09698.1]
  ACQP4D_04990 [XVO09699.1]
  ACQP4D_09260 [XVO10460.1]
  ACQP4D_07335 [XVO10121.1]
  ACQP4D_09890 (PgaC) [XVO10571.1]
  ACQP4D_02200 [XVO11104.1]
  ACQP4D_00265 [XVO10736.1]
  ACQP4D_07345 [XVO10123.1]
GT4
  ACQP4D_08270 [XVO10277.1]
GT5
  ACQP4D_01845 (GlgA) [XVO11035.1]
GT9
  ACQP4D_07035 (RfaC) [XVO10065.1]
  ACQP4D_07040 (WaaF) [XVO10066.1]
  ACQP4D_00975 [XVO10871.1]
  ACQP4D_02210 [XVO11106.1]
  ACQP4D_04770 [XVO11578.1]
GT19
  ACQP4D_00035 (LpxB) [XVO10691.1]
GT25
  ACQP4D_04775 [XVO11579.1]
  ACQP4D_05000 [XVO09701.1]
GT26
  ACQP4D_07815 (WecG) [XVO10198.1]
GT28
  ACQP4D_00090 (MurG) [XVO10702.1]
GT30
  ACQP4D_05515 (WaaA) [XVO09798.1]
GT32
  ACQP4D_09590 [XVO10517.1]
GT35
  ACQP4D_01850 [XVO11036.1]
  ACQP4D_06015 (GlgP) [XVO09887.1]
GT41
  ACQP4D_08275 [XVO10278.1]
GT51
  ACQP4D_01020 [XVO10880.1]
  ACQP4D_02490 (MtgA) [XVO11603.1]
  ACQP4D_09340 (MrcB) [XVO10474.1]
GT56
  ACQP4D_07825 [XVO10200.1]
GT107+GT107
  ACQP4D_08585 [XVO10336.1]
GT111
  ACQP4D_07360 [XVO10126.1]
GT119
  ACQP4D_08090 (RodA) [XVO10245.1]
  ACQP4D_00085 (FtsW) [XVO10701.1]
GT120
  ACQP4D_07820 (WzyE) [XVO10199.1]
GT121
  ACQP4D_05510 [XVO09797.1]
GT129
  ACQP4D_04995 [XVO09700.1]
GTnc
  ACQP4D_04780 [XVO11580.1]
CE4+GH153
  ACQP4D_09885 (PgaB) [XVO10570.1]
CE9
  ACQP4D_09005 (NagA) [XVO10409.1]
CE11
  ACQP4D_00120 (LpxC) [XVO10708.1]
CBM13
  ACQP4D_10010 [XVO10593.1]
CBM48+GH13
  ACQP4D_01830 (GlgB) [XVO11032.1]
  ACQP4D_01835 (GlgX) [XVO11033.1]
CBM50
  ACQP4D_09920 [XVO10577.1]
  ACQP4D_09930 [XVO10579.1]
  ACQP4D_07550 (LysM) [XVO10160.1]
  ACQP4D_05535 [XVO09802.1]